Tryptophan metabolism - Marinarcus sediminis PCE-1
KEGG pathway mseq00380
Organism: Marinarcus sediminis PCE-1
Genes are placed on KEGG's reference pathway by orthology. The organism may not use every step.
Only part of this genome's gene assignments is listed here.
Class: Metabolism > Amino acid metabolism

Reactions:
2-Oxoadipate => Glutaryl-CoA. 2-Oxoadipate + CoA + NAD+ <=> Glutaryl-CoA + CO2 + NADH + H+ (R01933, EC 1.2.1.-). Catalysed by dihydrolipoyl dehydrogenase: lpdA (ACNI3C_11070).
